Pathway: Cyanoamino acid metabolism - Sulfurimonas marina
KEGG pathway smax00460
Organism: Sulfurimonas marina (Prokaryotes > Bacteria > Campylobacterota > Sulfurimonas)
The steps and any description are KEGG's general ones. This genome's genes are matched to them by orthology.
Only part of this genome's gene assignments is listed here.
Class: Metabolism > Metabolism of other amino acids

Reactions:
alpha-Aminopropiononitrile => Alanine. alpha-Aminopropiononitrile + 2 H2O <=> Alanine + Ammonia (R03542, EC 3.5.5.1). Catalysed by nitrilase: FJR03_03785.
gamma-Amino-gamma-cyanobutanoate => Glutamate. gamma-Amino-gamma-cyanobutanoate + 2 H2O <=> Glutamate + Ammonia (R01887, EC 3.5.5.1). Catalysed by nitrilase: FJR03_03785.
Glycine <=> L-Serine. 5,10-Methylenetetrahydrofolate + Glycine + H2O <=> Tetrahydrofolate + L-Serine (R00945, EC 2.1.2.1). Catalysed by glycine hydroxymethyltransferase: FJR03_07380.
